Organism: Candidatus Filomicrobium marinum. Proteins placed by automatic annotation (unreviewed entries).

Sub-pathway: CO(2) and formate from oxalate
Step 1 of 2: formyl-CoA transferase (EC 2.8.3.16). Genes: frc (YBN1229_v1_0746, A0A0D6JC73)
  formyl-CoA + oxalate = oxalyl-CoA + formate [RHEA:16545]

Pathway: oxalate degradation (metabolic intermediate degradation) in Candidatus Filomicrobium marinum.
